MapMan bin: Carbohydrate metabolism > nucleotide sugar biosynthesis > UDP-D-xylose biosynthesis > UDP-D-glucuronic acid decarboxylase
Species: Durio zibethinus
Database: MapMan bin assignment (PLAZA 5.0)
Identifier: 3.13.5.1
Parent bin: Carbohydrate metabolism > nucleotide sugar biosynthesis > UDP-D-xylose biosynthesis

Genes assigned to this bin (10):
- Duzib128G1244
- Duzib151G0838
- Duzib170G1010
- Duzib138G1329
- Duzib168G0875
- Duzib211G0194
- Duzib052G0721
- Duzib093G0442
- Duzib133G1284
- Duzib106G1965
